Aminoacyl-tRNA biosynthesis - Microbacterium arborescens
KEGG pathway mark00970
Organism: Microbacterium arborescens (Prokaryotes > Bacteria > Actinomycetota > Microbacterium)
The steps and any description are KEGG's general ones. This genome's genes are matched to them by orthology.
Class: Genetic Information Processing > Translation

Reactions:
* L-Tyrosine => L-Tyrosyl-tRNA(Tyr). ATP + L-Tyrosine + tRNA(Tyr) <=> AMP + Diphosphate + L-Tyrosyl-tRNA(Tyr) (R02918, EC 6.1.1.1). Catalysed by tyrosyl-tRNA synthetase: tyrS (QUC20_05205).
* L-Alanine => L-Alanyl-tRNA. ATP + L-Alanine + tRNA(Ala) <=> AMP + Diphosphate + L-Alanyl-tRNA (R03038, EC 6.1.1.7). Catalysed by alanyl-tRNA synthetase: alaS (QUC20_06795).
* L-Arginine => L-Arginyl-tRNA(Arg). ATP + L-Arginine + tRNA(Arg) <=> AMP + Diphosphate + L-Arginyl-tRNA(Arg) (R03646, EC 6.1.1.19). Catalysed by arginyl-tRNA synthetase: argS (QUC20_11420).
* L-Asparaginyl-tRNA(Asn) => L-Aspartyl-tRNA(Asn). L-Asparaginyl-tRNA(Asn) + L-Glutamate + Orthophosphate + ADP <=> L-Aspartyl-tRNA(Asn) + L-Glutamine + ATP + H2O (R04212, EC 6.3.5.6). Catalysed by aspartyl-tRNA(Asn)/glutamyl-tRNA(Gln) amidotransferase subunit A: gatA (QUC20_07790); aspartyl-tRNA(Asn)/glutamyl-tRNA(Gln) amidotransferase subunit B: gatB (QUC20_07795); aspartyl-tRNA(Asn)/glutamyl-tRNA(Gln) amidotransferase subunit C: gatC (QUC20_07785).
* L-Cysteine => L-Cysteinyl-tRNA(Cys). ATP + L-Cysteine + tRNA(Cys) <=> AMP + Diphosphate + L-Cysteinyl-tRNA(Cys) (R03650, EC 6.1.1.16). Catalysed by cysteinyl-tRNA synthetase: cysS (QUC20_10495).
* Glutaminyl-tRNA => L-Glutamyl-tRNA(Gln). Glutaminyl-tRNA + L-Glutamate + Orthophosphate + ADP <=> L-Glutamyl-tRNA(Gln) + L-Glutamine + ATP + H2O (R03905, EC 6.3.5.7). Catalysed by aspartyl-tRNA(Asn)/glutamyl-tRNA(Gln) amidotransferase subunit A: gatA; aspartyl-tRNA(Asn)/glutamyl-tRNA(Gln) amidotransferase subunit B: gatB; aspartyl-tRNA(Asn)/glutamyl-tRNA(Gln) amidotransferase subunit C: gatC.
* Glycine => Glycyl-tRNA(Gly). ATP + Glycine + tRNA(Gly) <=> AMP + Diphosphate + Glycyl-tRNA(Gly) (R03654, EC 6.1.1.14). Catalysed by glycyl-tRNA synthetase: QUC20_01900.
* L-Histidine => L-Histidyl-tRNA(His). ATP + L-Histidine + tRNA(His) <=> AMP + Diphosphate + L-Histidyl-tRNA(His) (R03655, EC 6.1.1.21). Catalysed by histidyl-tRNA synthetase: hisS (QUC20_09270).
* L-Isoleucine => L-Isoleucyl-tRNA(Ile). ATP + L-Isoleucine + tRNA(Ile) <=> AMP + Diphosphate + L-Isoleucyl-tRNA(Ile) (R03656, EC 6.1.1.5). Catalysed by isoleucyl-tRNA synthetase: ileS (QUC20_08090).
* L-Leucine => L-Leucyl-tRNA. ATP + L-Leucine + tRNA(Leu) <=> AMP + Diphosphate + L-Leucyl-tRNA (R03657, EC 6.1.1.4). Catalysed by leucyl-tRNA synthetase: leuS (QUC20_08200).
* L-Lysine => L-Lysyl-tRNA. ATP + L-Lysine + tRNA(Lys) <=> AMP + Diphosphate + L-Lysyl-tRNA (R03658, EC 6.1.1.6). Catalysed by lysyl-tRNA synthetase, class II: lysS (QUC20_01440), lysX (QUC20_05605).
* L-Methionine => L-Methionyl-tRNA. ATP + L-Methionine + tRNA(Met) <=> AMP + Diphosphate + L-Methionyl-tRNA (R03659, EC 6.1.1.10). Catalysed by methionyl-tRNA synthetase: metG (QUC20_09535).
* L-Methionyl-tRNA + 10-Formyltetrahydrofolate <=> Tetrahydrofolate + N-Formylmethionyl-tRNA (R03940, EC 2.1.2.9). Catalysed by methionyl-tRNA formyltransferase: fmt (QUC20_08630).
* L-Phenylalanine => L-Phenylalanyl-tRNA(Phe). ATP + L-Phenylalanine + tRNA(Phe) <=> AMP + Diphosphate + L-Phenylalanyl-tRNA(Phe) (R03660, EC 6.1.1.20). Catalysed by phenylalanyl-tRNA synthetase alpha chain: pheS (QUC20_05115); phenylalanyl-tRNA synthetase beta chain: pheT (QUC20_05120).
* L-Proline => L-Prolyl-tRNA(Pro). ATP + L-Proline + tRNA(Pro) <=> AMP + Diphosphate + L-Prolyl-tRNA(Pro) (R03661, EC 6.1.1.15). Catalysed by prolyl-tRNA synthetase: QUC20_11200.
* L-Serine => L-Seryl-tRNA(Ser). ATP + L-Serine + tRNA(Ser) <=> AMP + Diphosphate + L-Seryl-tRNA(Ser) (R03662, EC 6.1.1.11). Catalysed by seryl-tRNA synthetase: serS (QUC20_02935).
* L-Threonine => L-Threonyl-tRNA(Thr). ATP + L-Threonine + tRNA(Thr) <=> AMP + Diphosphate + L-Threonyl-tRNA(Thr) (R03663, EC 6.1.1.3). Catalysed by threonyl-tRNA synthetase: thrS (QUC20_06685).
* L-Tryptophan => L-Tryptophanyl-tRNA(Trp). ATP + L-Tryptophan + tRNA(Trp) <=> AMP + Diphosphate + L-Tryptophanyl-tRNA(Trp) (R03664, EC 6.1.1.2). Catalysed by tryptophanyl-tRNA synthetase: trpS (QUC20_12390).
* L-Valine => L-Valyl-tRNA(Val). ATP + L-Valine + tRNA(Val) <=> AMP + Diphosphate + L-Valyl-tRNA(Val) (R03665, EC 6.1.1.9). Catalysed by valyl-tRNA synthetase: valS (QUC20_08055).
* L-Glutamate => L-Glutamyl-tRNA(Glu). tRNA(Glu) + L-Glutamate + ATP <=> L-Glutamyl-tRNA(Glu) + Diphosphate + AMP (R05578, EC 6.1.1.17). Catalysed by glutamyl-tRNA synthetase: gltX (QUC20_07255).
* L-Serine => L-Seryl-tRNA(Sec). ATP + L-Serine + tRNA(Sec) <=> AMP + Diphosphate + L-Seryl-tRNA(Sec) (R08218, EC 6.1.1.11). Catalysed by seryl-tRNA synthetase: serS.
